Valine, leucine, and isoleucine metabolism in Mizugakiibacter sediminis skMP5
Subsystem of EMBL GEMs Mizugakiibacter sediminis skMP5, a genome-scale metabolic model of Mizugakiibacter sediminis skMP5. It holds 10 reactions and 4 genes.
The model file names no subsystems; reactions are grouped by the subsystem or pathway that their identifiers have in BiGG, VMH, KEGG or MetaCyc, so a group may be only a fragment of its pathway.

- H2O + (S)-3-Hydroxyisobutyryl-CoA => CoA + H+ + 3-Hydroxy-2-methylpropanoate in the cytosol. 3-hydroxyisobutyryl-CoA hydrolase (EC 3.1.2.4), no gene assigned.
- O2 + 2 Isobutyryl-CoA => 2 H2O + 2 2-Methylprop-2-enoyl-CoA in the cytosol. Acyl CoA dehydrogenase  isobutyryl CoA (EC 1.3.99.2), encoded by WP_062537934.1.
- L-Threonine => 2-Oxobutanoate + Ammonium in the cytosol. L-threonine deaminase (EC 4.3.1.19), encoded by WP_062536381.1.
- 2-Oxobutanoate + H+ + Pyruvate => (S)-2-Aceto-2-hydroxybutanoate + CO2 in the cytosol. 2-aceto-2-hydroxybutanoate synthase (EC 2.2.1.6), no gene assigned.
- (S)-2-Aceto-2-hydroxybutanoate + H+ + NADPH <=> (R)-2,3-Dihydroxy-3-methylpentanoate + NADP+ in the cytosol. Ketol-acid reductoisomerase (2-Acetolactate) (EC 1.1.1.86), no gene assigned.
- H2O + NAD+ + L-Valine <=> 3-Methyl-2-oxobutanoate + H+ + NADH + Ammonium in the cytosol. Valine dehydrogenase (EC 1.4.1.23, 1.4.1.9), encoded by WP_062538060.1.
- 2-Oxoglutarate + L-Valine <=> 3-Methyl-2-oxobutanoate + L-Glutamate in the cytosol. Valine transaminase (EC 2.6.1.6), encoded by WP_062534559.1.
- 2-Oxoglutarate + L-Isoleucine <=> (S)-3-Methyl-2-oxopentanoate + L-Glutamate in the cytosol. Isoleucine transaminase (EC 2.6.1.42), encoded by WP_062534559.1.
- 4-Methyl-2-oxopentanoate + L-Glutamate => 2-Oxoglutarate + L-Leucine in the cytosol. Leucine transaminase (irreversible) (EC 2.6.1.67), encoded by WP_062534559.1.
- H2O + L-Leucine + NAD+ <=> 4-Methyl-2-oxopentanoate + H+ + NADH + Ammonium in the cytosol. L leucine dehydrogenase (EC 1.4.1.9), encoded by WP_062538060.1.

Genes: WP_062537934.1, WP_062534559.1, WP_062538060.1, WP_062536381.1